UMP biosynthesis via de novo pathway in Rivibacter subsaxonicus

Class: Pyrimidine metabolism. Proteins placed by automatic annotation (unreviewed entries).

Sub-pathway: (S)-dihydroorotate from bicarbonate
Step 1 of 3: carbamoyl-phosphate synthase (glutamine-hydrolyzing) (EC 6.3.5.5); glutaminase (EC 3.5.1.2). Genes: carA (EV670_2432, A0A4Q7VNR5)
  hydrogencarbonate + L-glutamine + 2 ATP + H2O = carbamoyl phosphate + L-glutamate + 2 ADP + phosphate + 2 H(+) [RHEA:18633]
  L-glutamine + H2O = L-glutamate + NH4(+) [RHEA:15889]
Step 1 of 3: carbamoyl-phosphate synthase (glutamine-hydrolyzing) (EC 6.3.5.5); carbamoyl-phosphate synthase (ammonia) (EC 6.3.4.16). Genes: carB (EV670_2433, A0A4Q7VNS7)
  hydrogencarbonate + L-glutamine + 2 ATP + H2O = carbamoyl phosphate + L-glutamate + 2 ADP + phosphate + 2 H(+) [RHEA:18633]
  hydrogencarbonate + NH4(+) + 2 ATP = carbamoyl phosphate + 2 ADP + phosphate + 2 H(+) [RHEA:18029]
Step 2 of 3: aspartate carbamoyltransferase (EC 2.1.3.2). Genes: pyrB (EV670_0396, A0A4Q7W058)
  carbamoyl phosphate + L-aspartate = N-carbamoyl-L-aspartate + phosphate + H(+) [RHEA:20013]
Step 3 of 3: dihydroorotase (EC 3.5.2.3). Genes: pyrC (EV670_2659, A0A4Q7VFZ0)
  (S)-dihydroorotate + H2O = N-carbamoyl-L-aspartate + H(+) [RHEA:24296]

Sub-pathway: orotate from (S)-dihydroorotate (quinone route)
Step 1 of 1: dihydroorotate dehydrogenase (quinone) (EC 1.3.5.2). Genes: pyrD (EV670_1083, A0A4Q7W1M6)
  (S)-dihydroorotate + a quinone = orotate + a quinol [RHEA:30187]

Sub-pathway: UMP from orotate
Step 1 of 2: orotate phosphoribosyltransferase (EC 2.4.2.10). Genes: pyrE (EV670_1749, A0A4Q7VX10)
  orotidine 5'-phosphate + diphosphate = orotate + 5-phospho-alpha-D-ribose 1-diphosphate [RHEA:10380]
Step 2 of 2: orotidine-5'-phosphate decarboxylase (EC 4.1.1.23). Genes: pyrF (EV670_1957, A0A4Q7VWX5)
  orotidine 5'-phosphate + H(+) = UMP + CO2 [RHEA:11596]
